Dimethylallyl diphosphate biosynthesis in Aliidiomarina haloalkalitolerans

Class: Isoprenoid biosynthesis. Proteins placed by automatic annotation (unreviewed entries).

Sub-pathway: dimethylallyl diphosphate from (2E)-4-hydroxy-3-methylbutenyl diphosphate
Step 1 of 1: 4-hydroxy-3-methylbut-2-enyl diphosphate reductase (EC 1.17.7.4). Genes: ispH (CWE06_11275, A0A432VPY8)
  isopentenyl diphosphate + 2 oxidized [2Fe-2S]-[ferredoxin] + H2O = (2E)-4-hydroxy-3-methylbut-2-enyl diphosphate + 2 reduced [2Fe-2S]-[ferredoxin] + 2 H(+) [RHEA:24488]
  dimethylallyl diphosphate + 2 oxidized [2Fe-2S]-[ferredoxin] + H2O = (2E)-4-hydroxy-3-methylbut-2-enyl diphosphate + 2 reduced [2Fe-2S]-[ferredoxin] + 2 H(+) [RHEA:24825]
